Aradu.93TCK targets
Arachis duranensis, PlantRegMap

Method: promoter scan with the factor's binding motif, no further support

Genes with the motif in their promoter (475):
Aradu.02EIY, Aradu.05TLW, Aradu.06QXF, Aradu.06XDW, Aradu.07VUH, Aradu.09XLX, Aradu.0EM6K, Aradu.0F81T, Aradu.0FG6K, Aradu.0I3GY, Aradu.0IC1L, Aradu.0IN8I, Aradu.0M5KE, Aradu.0Q6Y1, Aradu.0QJ0H, Aradu.0V7QP, Aradu.0W3NQ, Aradu.0WM6L, Aradu.0Y260, Aradu.0ZQ4G, Aradu.158JQ, Aradu.1IX3W, Aradu.1P1D6, Aradu.1S3NC, Aradu.1VL8H,
Aradu.20TWF, Aradu.21GHZ, Aradu.22VJY, Aradu.23I92, Aradu.25986, Aradu.26PEH, Aradu.27C7S, Aradu.297AK, Aradu.2A606, Aradu.2I2C0, Aradu.2IP37, Aradu.2M4L7, Aradu.2X14D, Aradu.2X4WG, Aradu.2Y8IU, Aradu.3882E, Aradu.395PZ, Aradu.3C2YM, Aradu.3M389, Aradu.3P5DT, Aradu.3SF2D, Aradu.41T24, Aradu.41W58, Aradu.42JCX, Aradu.44LNV,
Aradu.45JHU, Aradu.466HX, Aradu.471G0, Aradu.47LJL, Aradu.48DYG, Aradu.49T9W, Aradu.4B20S, Aradu.4IT2U, Aradu.4L74Z, Aradu.4PU4Z, Aradu.4U9CW, Aradu.4UU18, Aradu.529HJ, Aradu.5625E, Aradu.56C76, Aradu.5BD4V, Aradu.5ED65, Aradu.5Q7U7, Aradu.5S2XJ, Aradu.5V1WF, Aradu.69N1L, Aradu.6C8N6, Aradu.6H4PP, Aradu.6HQ2B, Aradu.6L3MV,
Aradu.6P5ZQ, Aradu.6RC9F, Aradu.6RF6E, Aradu.6T4IB, Aradu.6ZQ40, Aradu.6ZW09, Aradu.714NZ, Aradu.72ZZF, Aradu.734NR, Aradu.7462V, Aradu.77B66, Aradu.790V9, Aradu.7DE4K, Aradu.7FK0A, Aradu.7M26B, Aradu.7Z3JM, Aradu.80WA5, Aradu.82ZX0, Aradu.83NKD, Aradu.88VKD, Aradu.8B117, Aradu.8ED3J, Aradu.8EP96, Aradu.8J00F, Aradu.8R7XJ,
Aradu.914GP, Aradu.92L20, Aradu.92NBY, Aradu.9489D, Aradu.94MD3, Aradu.98P27, Aradu.9AZ5N, Aradu.9B4VR, Aradu.9K5UD, Aradu.9R95M, Aradu.9V5IY, Aradu.A1HB3, Aradu.A2JT0, Aradu.A2TKR, Aradu.A35HY, Aradu.A5HXI, Aradu.A79KF, Aradu.A85WL, Aradu.AAN3U, Aradu.AG769, Aradu.AJ37U, Aradu.AK14P, Aradu.AX3Z0, Aradu.AY4BJ, Aradu.AYR8X,
Aradu.B0E28, Aradu.B18E9, Aradu.B2BUH, Aradu.B3TXI, Aradu.B432D, Aradu.B5SYV, Aradu.B6WV3, Aradu.B8U65, Aradu.B90GQ, Aradu.B9WP5, Aradu.BAE6P, Aradu.BD2SQ, Aradu.BF80S, Aradu.BNJ67, Aradu.BQ75M, Aradu.BR1UF, Aradu.BT8WT, Aradu.BX0IC, Aradu.BZ78C, Aradu.BZ893, Aradu.C0F6J, Aradu.C2H13, Aradu.C3FIF, Aradu.C5XQX, Aradu.C75E5,
Aradu.C7QG4, Aradu.CED81, Aradu.CFQ9F, Aradu.CGH4K, Aradu.CGP4R, Aradu.CI6AA, Aradu.CI8W5, Aradu.CIS5W, Aradu.CJ964, Aradu.CK4T7, Aradu.CQ85M, Aradu.CS1KJ, Aradu.CVZ7V, Aradu.CW391, Aradu.CWG39, Aradu.CWT7S, Aradu.D2L61, Aradu.D43UE, Aradu.D51RM, Aradu.D61G4, Aradu.D87LJ, Aradu.D8AKW, Aradu.D8MN6, Aradu.DA2A9, Aradu.DB78U,
Aradu.DHU41, Aradu.DK67P, Aradu.DP34A, Aradu.DQP6N, Aradu.DT3LR, Aradu.DUI6G, Aradu.E1JFV, Aradu.E3CYC, Aradu.E5CXW, Aradu.E5LC7, Aradu.E61B1, Aradu.E62NC, Aradu.E70U7, Aradu.E74TS, Aradu.E7Q3J, Aradu.EH3DA, Aradu.EIY0H, Aradu.EMW7W, Aradu.ERC3E, Aradu.ES4A3, Aradu.EV6XS, Aradu.EZ1CV, Aradu.F2XSS, Aradu.F5RVI, Aradu.F65Q6,
Aradu.F6LZ6, Aradu.F8XIB, Aradu.F9JAF, Aradu.FA3GL, Aradu.FC9JY, Aradu.FD2E7, Aradu.FI298, Aradu.FM5GB, Aradu.FN5H7, Aradu.FUK65, Aradu.FWL77, Aradu.FX3HN, Aradu.G0YXP, Aradu.G5CUW, Aradu.G5R86, Aradu.G63P6, Aradu.GF3W7, Aradu.GJG28, Aradu.GQD5X, Aradu.GW6MZ, Aradu.H0K1Y, Aradu.H0PJH, Aradu.H0SGA, Aradu.H0UPC, Aradu.H22Q5,
Aradu.H26ZU, Aradu.H6WT7, Aradu.H76RB, Aradu.H7DF4, Aradu.H7GIV, Aradu.H8XMU, Aradu.H9L9T, Aradu.HCT1E, Aradu.HF8VU, Aradu.HH6D7, Aradu.HIJ7L, Aradu.HK9XD, Aradu.HPB41, Aradu.HQ2TP, Aradu.HQX6B, Aradu.HTX30, Aradu.HUA9M, Aradu.I08WU, Aradu.I2J1B, Aradu.I31PQ, Aradu.I38Z6, Aradu.I5TJY, Aradu.I6A0B, Aradu.I7YFB, Aradu.I8P7S,
Aradu.I92Y8, Aradu.I959C, Aradu.IG7P4, Aradu.IL1Z9, Aradu.IL2CV, Aradu.ILV24, Aradu.ISE5U, Aradu.IZ2A8, Aradu.J093S, Aradu.J24CT, Aradu.J3N0J, Aradu.J3YIL, Aradu.J45JW, Aradu.JB39Y, Aradu.JFL7S, Aradu.JN5D0, Aradu.JPL2X, Aradu.JS1QQ, Aradu.JU796, Aradu.JZ5YG, Aradu.K2PD8, Aradu.K3I53, Aradu.K63NX, Aradu.K67E4, Aradu.K76WG,
Aradu.K7SCJ, Aradu.K8DY2, Aradu.K8K58, Aradu.KBD84, Aradu.KG2ZA, Aradu.KGT1D, Aradu.KI3RY, Aradu.KJS4W, Aradu.KL0UA, Aradu.KNR1W, Aradu.KP3HL, Aradu.KU4AZ, Aradu.KUN1X, Aradu.KW5QZ, Aradu.KW9BD, Aradu.KWH4D, Aradu.KZ2JX, Aradu.L07CB, Aradu.L0CBS, Aradu.L33A4, Aradu.L4ZI8, Aradu.L6Y86, Aradu.L7WEK, Aradu.LBU2P, Aradu.LJ1CG,
Aradu.LR2WR, Aradu.LVX7Z, Aradu.M0IJ4, Aradu.M2A53, Aradu.M35Z5, Aradu.M4EHD, Aradu.M7LHV, Aradu.M8RTT, Aradu.M8YYB, Aradu.MB004, Aradu.MK7EF, Aradu.MLX9S, Aradu.MT30J, Aradu.MVI3C, Aradu.MW13W, Aradu.N2LMY, Aradu.N3RF1, Aradu.N457U, Aradu.N9WZ2, Aradu.NA16H, Aradu.NE9UM, Aradu.NF04C, Aradu.NH43V, Aradu.NI3KM, Aradu.NJS73,
Aradu.NK9UG, Aradu.NN1TW, Aradu.NUT0F, Aradu.P1EWT, Aradu.P5PIT, Aradu.P5VYP, Aradu.P5YE4, Aradu.P6HAA, Aradu.PA8BP, Aradu.PB1FR, Aradu.PBR53, Aradu.PDS8K, Aradu.PG2U7, Aradu.PH8VS, Aradu.PKQ6L, Aradu.PQ5R3, Aradu.PSJ98, Aradu.Q016U, Aradu.Q2NGG, Aradu.Q356L, Aradu.Q507J, Aradu.Q57RT, Aradu.Q6DD2, Aradu.Q92AL, Aradu.Q9U7S,
Aradu.QL7M2, Aradu.QU4G5, Aradu.QX6MG, Aradu.R1YAT, Aradu.R3KCC, Aradu.R3WD0, Aradu.R4JGP, Aradu.R5FQX, Aradu.R6V8Y, Aradu.R79AA, Aradu.R7UVV, Aradu.R9DDU, Aradu.RHX7G, Aradu.RQK7Y, Aradu.RR8PW, Aradu.RT17Y, Aradu.RZ908, Aradu.S03D0, Aradu.S0IYK, Aradu.S2YP4, Aradu.S4V52, Aradu.S4VQK, Aradu.S7D0B, Aradu.SB9IZ, Aradu.SFU0J,
Aradu.SK8YF, Aradu.SM8C1, Aradu.SMF39, Aradu.SZN7B, Aradu.T08NC, Aradu.T0SVM, Aradu.T1F5D, Aradu.T5QCT, Aradu.T63NS, Aradu.TAV65, Aradu.TBV51, Aradu.TJ8F5, Aradu.TMD79, Aradu.TRD0U, Aradu.TRU9B, Aradu.TX2QD, Aradu.U2417, Aradu.U2RIY, Aradu.U2XYQ, Aradu.U3IZ9, Aradu.U3PHX, Aradu.U5IMJ, Aradu.U6RXK, Aradu.U987Q, Aradu.U9XTP,
Aradu.UBS58, Aradu.UD9XR, Aradu.UDD6Q, Aradu.UDE5G, Aradu.UF40D, Aradu.UH16H, Aradu.UJF1P, Aradu.UNE34, Aradu.UR1K0, Aradu.UR751, Aradu.UT0N9, Aradu.UV8JW, Aradu.UY34R, Aradu.V0CGL, Aradu.V36WV, Aradu.V5ATH, Aradu.V5BB2, Aradu.V7PE8, Aradu.VBT9Y, Aradu.VM6CH, Aradu.VRH2C, Aradu.VTU8T, Aradu.VY817, Aradu.W0CCT, Aradu.W44WH,
Aradu.W4AT4, Aradu.W4GA4, Aradu.W7F6J, Aradu.W7RTE, Aradu.W8B3B, Aradu.W8Y13, Aradu.W91D2, Aradu.WB7Y4, Aradu.WEF01, Aradu.WEZ9F, Aradu.WGI5L, Aradu.WL7ND, Aradu.WU4A9, Aradu.X0RNL, Aradu.X2LCY, Aradu.X3NJ9, Aradu.X51ME, Aradu.X5BAW, Aradu.X5Y05, Aradu.XBA07, Aradu.XC4LK, Aradu.XDP0M, Aradu.XE9AS, Aradu.XM71C, Aradu.XN73Q,
Aradu.XSZ7L, Aradu.Y0GMD, Aradu.Y20S8, Aradu.Y7C8M, Aradu.Y878S, Aradu.YCV5C, Aradu.YE41G, Aradu.YEB6U, Aradu.YI5CU, Aradu.YLG36, Aradu.YSV0A, Aradu.Z0G6J, Aradu.Z0NL4, Aradu.Z17B7, Aradu.Z21WN, Aradu.Z40MR, Aradu.Z7SDW, Aradu.Z87VK, Aradu.Z97F9, Aradu.Z9K5D, Aradu.ZH4X8, Aradu.ZL960, Aradu.ZW5JF, Aradu.ZW8JA, Aradu.ZY67R
